EMBL GEMs Methylophaga aminisulfidivorans MP: Valine, leucine, and isoleucine metabolism
Organism: Methylophaga aminisulfidivorans MP
15 reactions and 11 genes.
The model file names no subsystems; reactions are grouped by the subsystem or pathway that their identifiers have in BiGG, VMH, KEGG or MetaCyc, so a group may be only a fragment of its pathway.

- H+ + 2 Pyruvate => (S)-2-Acetolactate + CO2 in the cytosol. Acetolactate synthase (EC 2.2.1.6), encoded by ilvN and WP_007145172.1.
- (R)-2,3-Dihydroxy-3-methylbutanoate + NADP+ <=> (S)-2-Acetolactate + H+ + NADPH in the cytosol. Ketol-acid reductoisomerase (2,3-dihydroxy-3-methylbutanoate) (EC 1.1.1.86), encoded by ilvC.
- (R)-2,3-Dihydroxy-3-methylbutanoate => 3-Methyl-2-oxobutanoate + H2O in the cytosol. Dihydroxy-acid dehydratase (2,3-dihydroxy-3-methylbutanoate) (EC 4.2.1.9), encoded by WP_007143933.1.
- 3-Methyl-2-oxobutanoate + Acetyl-CoA + H2O => 3-Carboxy-3-hydroxy-4-methylpentanoate + CoA + H+ in the cytosol. 2-isopropylmalate synthase (EC 2.3.3.13), encoded by QQL60_RS05145 or WP_007146699.1.
- 2-Isopropylmaleate + H2O <=> 3-Carboxy-3-hydroxy-4-methylpentanoate in the cytosol. 2-isopropylmalate hydratase (EC 4.2.1.33), encoded by WP_007145478.1 and WP_007147031.1.
- 2-Oxoglutarate + L-Valine <=> 3-Methyl-2-oxobutanoate + L-Glutamate in the cytosol. Valine transaminase (EC 2.6.1.6), encoded by WP_007143909.1.
- 2-Oxoglutarate + L-Isoleucine <=> (S)-3-Methyl-2-oxopentanoate + L-Glutamate in the cytosol. Isoleucine transaminase (EC 2.6.1.42), encoded by WP_007143909.1.
- 4-Methyl-2-oxopentanoate + L-Glutamate => 2-Oxoglutarate + L-Leucine in the cytosol. Leucine transaminase (irreversible) (EC 2.6.1.67), encoded by WP_007143909.1.
- 3-Carboxy-2-hydroxy-4-methylpentanoate + NAD+ => 3-Carboxy-4-methyl-2-oxopentanoate + H+ + NADH in the cytosol. 3-isopropylmalate dehydrogenase (EC 1.1.1.85), encoded by WP_007145477.1.
- 3-Carboxy-4-methyl-2-oxopentanoate + H+ => 4-Methyl-2-oxopentanoate + CO2 in the cytosol. 2-Oxo-4-methyl-3-carboxypentanoate decarboxylation (EC 1.1.1.85), spontaneous (no gene).
- 3-Carboxy-2-hydroxy-4-methylpentanoate <=> 2-Isopropylmaleate + H2O in the cytosol. 3-isopropylmalate dehydratase (EC 4.2.1.33), encoded by WP_007145478.1 and WP_007147031.1.
- L-Threonine => 2-Oxobutanoate + Ammonium in the cytosol. L-threonine deaminase (EC 4.3.1.19), encoded by WP_007146669.1.
- 2-Oxobutanoate + H+ + Pyruvate => (S)-2-Aceto-2-hydroxybutanoate + CO2 in the cytosol. 2-aceto-2-hydroxybutanoate synthase (EC 2.2.1.6), encoded by ilvN and WP_007145172.1.
- (S)-2-Aceto-2-hydroxybutanoate + H+ + NADPH <=> (R)-2,3-Dihydroxy-3-methylpentanoate + NADP+ in the cytosol. Ketol-acid reductoisomerase (2-Acetolactate) (EC 1.1.1.86), encoded by ilvC.
- (R)-2,3-Dihydroxy-3-methylpentanoate => (S)-3-Methyl-2-oxopentanoate + H2O in the cytosol. Dihydroxy-acid dehydratase (2,3-dihydroxy-3-methylpentanoate) (EC 4.2.1.9), encoded by WP_007143933.1.